Protein translocation > endoplasmic reticulum > co-translational insertion system > SRP (signal recognition particle) complex > component SRP19
Sorghum bicolor, MapMan bin assignment (PLAZA 5.0)

Identifier: 23.3.1.1.1
Parent bin: Protein translocation > endoplasmic reticulum > co-translational insertion system > SRP (signal recognition particle) complex

Genes assigned to this bin (1):
- LOC8073395 (signal recognition particle 19 kDa protein)
